MapMan bin: Cellular respiration > oxidative phosphorylation > NADH dehydrogenase complex > non-core modules > alpha subcomplex > component NDUFA2
Species: Davidia involucrata
Database: MapMan bin assignment (PLAZA 5.0)
Identifier: 2.4.1.4.1.2
Parent bin: Cellular respiration > oxidative phosphorylation > NADH dehydrogenase complex > non-core modules > alpha subcomplex

Genes assigned to this bin (1):
- Dinv26521
